PpGpp biosynthesis in Keratinibaculum paraultunense

Class: Purine metabolism. Proteins placed by automatic annotation (unreviewed entries).

Sub-pathway: ppGpp from GTP
Step 1 of 2: GTP diphosphokinase (EC 2.7.6.5). Genes: EDD65_10535 (A0A4R3KZI9)
  GTP + ATP = guanosine 3'-diphosphate 5'-triphosphate + AMP [RHEA:22088]

Not placed at a step:
Other members. Genes: EDD65_101232 (A0A4R3L341)
